MapMan bin: Amino acid metabolism > degradation > branched-chain amino acid > acyl-CoA dehydrogenase oxidation > ETF electron transfer flavoprotein heterodimer
Species: Setaria viridis
Database: MapMan bin assignment (PLAZA 5.0)
Identifier: 4.2.7.8.1
Parent bin: Amino acid metabolism > degradation > branched-chain amino acid > acyl-CoA dehydrogenase oxidation
Child terms with annotated genes: Amino acid metabolism > degradation > branched-chain amino acid > acyl-CoA dehydrogenase oxidation > ETF electron transfer flavoprotein heterodimer > subunit alpha (1); Amino acid metabolism > degradation > branched-chain amino acid > acyl-CoA dehydrogenase oxidation > ETF electron transfer flavoprotein heterodimer > subunit beta (1)

Amino acid metabolism > degradation > branched-chain amino acid > acyl-CoA dehydrogenase oxidation > ETF electron transfer flavoprotein heterodimer > subunit alpha (1):
LOC117840535

Amino acid metabolism > degradation > branched-chain amino acid > acyl-CoA dehydrogenase oxidation > ETF electron transfer flavoprotein heterodimer > subunit beta (1):
- LOC117865614 (electron transfer flavoprotein subunit beta, mitochondrial)
